Organism: Rugosimonospora africana. Proteins placed by automatic annotation (unreviewed entries).

Sub-pathway: carbamoyl phosphate from L-arginine
Step 1 of 2: arginine deiminase (EC 3.5.3.6). Genes: arcA (Raf01_12790, A0A8J3VNQ1)
  L-arginine + H2O = L-citrulline + NH4(+) [RHEA:19597]

Pathway: L-arginine degradation via ADI pathway (amino-acid degradation) in Rugosimonospora africana.
